Organism: Amborella trichopoda
Source: MapMan bin assignment (PLAZA 5.0)

Genes assigned to this bin (1):
- ATR0064G112

MapMan bin: Protein homeostasis > protein quality control > ribosome-associated chaperone activities > co-chaperone (Jjj1)
Identifier: 19.1.2.2
Parent bin: Protein homeostasis > protein quality control > ribosome-associated chaperone activities
